One subsystem of AGORA2 Propionibacterium avidum ATCC 25577, a genome-scale metabolic model of Propionibacterium avidum ATCC 25577, version 2.01: 18 reactions and 18 genes.
Reactions are grouped by the subsystem they have in other AGORA2 strains.

- 2-Deoxy-5-hydroxymethylcytidine-5-diphosphate + ATP <-> 2-Deoxy-5-hydroxymethylcytidine-5-triphosphate + ADP in the cytoplasm. ATP:2-deoxy-5-hydroxymethylcytidine-5-diphosphate phosphotransferase, encoded by WP_004811748.1.
- dCMP + H2O + H+ -> dUMP + Ammonium in the cytoplasm. dCMP deaminase irreversible, encoded by HMPREF9153_RS02780 or WP_023033302.1.
- dUMP + H2O -> Deoxyuridine + phosphate in the cytoplasm. 5-Nucleotidase (dUMP) (EC 3.1.3.5, 3.1.3.89), encoded by HMPREF9153_RS03405 or WP_036979984.1 or HMPREF9153_RS00635. Rhea 29358; KEGG R02102; MetaNetX MNXR102028.
- dCTP + 2 H2O -> dUMP + Ammonium + Diphosphate in the cytoplasm. dCTP aminohydrolase (dUMP-forming), encoded by HMPREF9153_RS01625 or WP_004808903.1. MetaNetX MNXR93919.
- (S)-dihydroorotate + NAD+ -> H+ + NADH + Orotate in the cytoplasm. NAD dependent dihydoorotic acid dehydrogenase, encoded by 997355.3.1932_10.peg.
- 5,6-dihydrouracil + H2O -> N-carbamoyl-beta-alaninate + H+ in the cytoplasm. Dihydropyrimidinase (5, 6-Dihydrouracil) (EC 3.5.2.2), encoded by HMPREF9153_RS10040. Rhea 16124; KEGG R02269; MetaNetX MNXR97432.
- dUTP + H2O -> dUMP + H+ + Diphosphate in the cytoplasm. DUTP Diphosphatase (EC 3.6.1.-, 3.6.1.23, 3.6.1.9), encoded by HMPREF9153_RS09205 or WP_023032655.1 or HMPREF9153_RS04375. Rhea 10251; KEGG R02100; MetaNetX MNXR97822.
- dCMP + H2O -> Deoxycytidine + phosphate in the cytoplasm. 5-Nucleotidase (dCMP) (EC 3.1.3.5, 3.1.3.89), encoded by HMPREF9153_RS03405 or HMPREF9153_RS00635 or WP_036979984.1. Rhea 29366; KEGG R01664; MetaNetX MNXR102033.
- Deoxycytidine + H2O + H+ -> Deoxyuridine + Ammonium in the cytoplasm. Deoxycytidine Deaminase (EC 3.5.4.5), encoded by WP_004808903.1 or HMPREF9153_RS01625 or HMPREF9153_RS01695. Rhea 13436; KEGG R02485; MetaNetX MNXR97207.
- CMP + H2O -> Cytidine + phosphate in the cytoplasm. 5-Nucleotidase (CMP) (EC 3.1.3.5, 3.1.3.91), encoded by HMPREF9153_RS03405 or WP_036979984.1 or HMPREF9153_RS00635. Rhea 29370; KEGG R00511; MetaNetX MNXR102034.
- Cytidine + H2O + H+ -> Ammonium + Uridine in the cytoplasm. Cytidine Deaminase (EC 3.5.4.5), encoded by HMPREF9153_RS01625 or WP_004808903.1 or HMPREF9153_RS01695. Rhea 16072; KEGG R01878; MetaNetX MNXR97039.
- dTMP + H2O -> phosphate + Thymidine in the cytoplasm. 5-Nucleotidase (dTMP) (EC 3.1.3.35, 3.1.3.5, 3.1.3.89), encoded by HMPREF9153_RS03405 or HMPREF9153_RS00635 or WP_036979984.1. Rhea 11083; KEGG R01569; MetaNetX MNXR102035.
- phosphate + Thymidine <-> 2-Deoxy-D-ribose 1-phosphate + Thymine in the cytoplasm. Thymidine Phosphorylase (EC 2.4.2.2, 2.4.2.4), encoded by HMPREF9153_RS07700 or WP_004810973.1. KEGG R01570; MetaNetX MNXR104887.
- H+ + NADH + Thymine -> 5,6-dihydrothymine + NAD+ in the cytoplasm. 5, 6-Dihydrothymine:NAD+ Oxidoreductase (EC 1.3.1.1), encoded by WP_004811269.1. KEGG R01414; MetaNetX MNXR105323.
- 5,6-dihydrothymine + H2O -> 3-Ureidoisobutyrate + H+ in the cytoplasm. Dihydropyrimidinase (Dihydrothymine) (EC 3.5.2.2), encoded by HMPREF9153_RS10040. MetaNetX MNXR97433.
- H2O + P1,P4-Bis(5-uridyl) tetraphosphate; UppppU <-> 2 H+ + UMP + UTP in the cytoplasm. P1,P4-Bis(5-nucleosyl)-tetraphosphate nucleotidohydrolase (EC 3.6.1.17), encoded by HMPREF9153_RS07665. MetaNetX MNXR73713.
- H2O + UMP -> phosphate + Uridine in the cytoplasm. 5-Nucleotidase (UMP) (EC 3.1.3.5), encoded by HMPREF9153_RS03405 or WP_036979984.1 or HMPREF9153_RS00635. Rhea 29362; KEGG R00963; MetaNetX MNXR102032.
- 5,6-dihydrouracil + NAD+ -> H+ + NADH + uracil in the cytoplasm. 5, 6-Dihydrouracil:NAD+ Oxidoreductase (EC 1.3.1.1), encoded by WP_004811269.1. MetaNetX MNXR5810.

Genes: WP_004811748.1, HMPREF9153_RS01625, WP_004808903.1, HMPREF9153_RS01695, HMPREF9153_RS02780, WP_023033302.1, 997355.3.1932_10.peg, HMPREF9153_RS10040, HMPREF9153_RS09205, WP_023032655.1, HMPREF9153_RS04375, HMPREF9153_RS03405, WP_036979984.1, HMPREF9153_RS00635, HMPREF9153_RS07700, WP_004810973.1, HMPREF9153_RS07665, WP_004811269.1

Subsystem: Pyrimidine catabolism